A KEGG organism pathway
Organism: Shigella boydii CDC 3083-94 (serotype 18) (Prokaryotes > Bacteria > Enterobacteria > Shigella)
Projected from a reference pathway through KEGG orthologs, so not all of it need apply to this organism.

[Reaction sequence 1 (genes listed for only part of it)]
1) L-Aspartate => 4-Phospho-L-aspartate. ATP + L-Aspartate <=> ADP + 4-Phospho-L-aspartate (R00480, EC 2.7.2.4). Catalysed by aspartate kinase: lysC (SbBS512_E4529); bifunctional aspartokinase / homoserine dehydrogenase 1: thrA (SbBS512_E0002); bifunctional aspartokinase / homoserine dehydrogenase 2: metL (SbBS512_E4426).
2) 4-Phospho-L-aspartate => L-Aspartate 4-semialdehyde. L-Aspartate 4-semialdehyde + Orthophosphate + NADP+ <=> 4-Phospho-L-aspartate + NADPH + H+ (R02291, EC 1.2.1.11). Catalysed by aspartate-semialdehyde dehydrogenase: asd (SbBS512_E3891).
3) L-Aspartate 4-semialdehyde <=> L-Homoserine. L-Homoserine + NAD+ <=> L-Aspartate 4-semialdehyde + NADH + H+ (R01773, EC 1.1.1.3). Catalysed by bifunctional aspartokinase / homoserine dehydrogenase 1: thrA; bifunctional aspartokinase / homoserine dehydrogenase 2: metL. Alternatively: L-Homoserine + NADP+ <=> L-Aspartate 4-semialdehyde + NADPH + H+ (R01775, EC 1.1.1.3). Catalysed by bifunctional aspartokinase / homoserine dehydrogenase 1: thrA; bifunctional aspartokinase / homoserine dehydrogenase 2: metL.
4) L-Homoserine <=> O-Succinyl-L-homoserine. Succinyl-CoA + L-Homoserine <=> CoA + O-Succinyl-L-homoserine (R01777, EC 2.3.1.46). Catalysed by homoserine O-succinyltransferase/O-acetyltransferase: metA (SbBS512_E4507).
5) O-Succinyl-L-homoserine => L-Cystathionine. O-Succinyl-L-homoserine + L-Cysteine <=> L-Cystathionine + Succinate (R03260, EC 2.5.1.48). Catalysed by cystathionine gamma-synthase: metB (SbBS512_E4425).
6) From the product of step 3: L-Homoserine => O-Phospho-L-homoserine. ATP + L-Homoserine <=> ADP + O-Phospho-L-homoserine (R01771, EC 2.7.1.39). Catalysed by homoserine kinase: thrB (SbBS512_E0003).
7) O-Phospho-L-homoserine => L-Cystathionine. Reaction R13363. No gene is listed for this step.
8) L-Cystathionine => L-Homocysteine. L-Cystathionine + H2O <=> L-Homocysteine + Ammonia + Pyruvate (R01286, EC 4.4.1.13). Catalysed by cysteine-S-conjugate beta-lyase: metC (SbBS512_E3435); cysteine-S-conjugate beta-lyase: malY (SbBS512_E1810).
9) L-Homocysteine => L-Methionine. 5-Methyltetrahydrofolate + L-Homocysteine <=> Tetrahydrofolate + L-Methionine (R00946, EC 2.1.1.13). Catalysed by 5-methyltetrahydrofolate--homocysteine methyltransferase: SbBS512_E4513. Alternatively: 5-Methyltetrahydropteroyltri-L-glutamate + L-Homocysteine <=> Tetrahydropteroyltri-L-glutamate + L-Methionine (R04405, EC 2.1.1.14). Catalysed by 5-methyltetrahydropteroyltriglutamate--homocysteine methyltransferase: metE (SbBS512_E4295).

[Reaction sequence 2]
1) L-Serine <=> O-Acetyl-L-serine. L-Serine + Acetyl-CoA <=> O-Acetyl-L-serine + CoA (R00586, EC 2.3.1.30). Catalysed by serine O-acetyltransferase: cysE (SbBS512_E4035), SbBS512_E0871.
2) O-Acetyl-L-serine + Hydrogen sulfide => L-Cysteine. O-Acetyl-L-serine + Hydrogen sulfide <=> L-Cysteine + Acetate (R00897, EC 2.5.1.47). Catalysed by cysteine synthase: cysK (SbBS512_E2766).

[Reaction sequence 3 (genes listed for only part of it)]
1) L-Methionine => S-Adenosyl-L-methionine. Orthophosphate + Diphosphate + S-Adenosyl-L-methionine <=> ATP + L-Methionine + H2O (R00177, EC 2.5.1.6). Catalysed by S-adenosylmethionine synthetase: metK (SbBS512_E3374).
2) S-Adenosyl-L-methionine => S-Adenosyl-L-homocysteine. Reaction R10404. No gene is listed for this step.
3) S-Adenosyl-L-homocysteine => S-Ribosyl-L-homocysteine. S-Adenosyl-L-homocysteine + H2O <=> S-Ribosyl-L-homocysteine + Adenine (R00194, EC 3.2.2.9). Catalysed by adenosylhomocysteine nucleosidase: mtnN (SbBS512_E0151).
4) S-Ribosyl-L-homocysteine => L-Homocysteine. S-Ribosyl-L-homocysteine <=> (S)-4,5-Dihydroxypentane-2,3-dione + L-Homocysteine (R01291, EC 4.4.1.21). Catalysed by S-ribosylhomocysteine lyase: luxS (SbBS512_E3189).
5) L-Homocysteine => L-Cystathionine. Reaction R10305. No gene is listed for this step.
6) L-Cystathionine <=> L-Cysteine. Reaction R01001. No gene is listed for this step.

[Further reactions]
* S-Adenosyl-L-methionine => S-Adenosylmethioninamine. S-Adenosyl-L-methionine + H+ <=> S-Adenosylmethioninamine + CO2 (R00178, EC 4.1.1.50). Catalysed by S-adenosylmethionine decarboxylase: speD (SbBS512_E0113).
* S-Adenosylmethioninamine => 5'-Methylthioadenosine. S-Adenosylmethioninamine + Putrescine <=> 5'-Methylthioadenosine + Spermidine (R01920, EC 2.5.1.16). Catalysed by spermidine synthase: speE (SbBS512_E0114).
* 5'-Methylthioadenosine => 5-Methylthio-D-ribose. 5'-Methylthioadenosine + H2O <=> Adenine + 5-Methylthio-D-ribose (R01401, EC 3.2.2.9). Catalysed by adenosylhomocysteine nucleosidase: mtnN.
* 5'-Methylthioadenosine => S-Methyl-5-thio-D-ribose 1-phosphate. 5'-Methylthioadenosine + Orthophosphate <=> Adenine + S-Methyl-5-thio-D-ribose 1-phosphate (R01402, EC 2.4.2.28). Catalysed by purine-nucleoside/S-methyl-5'-thioadenosine phosphorylase / adenosine deaminase: SbBS512_E2974.
* 4-Methylthio-2-oxobutanoic acid => L-Methionine. 4-Methylthio-2-oxobutanoic acid + L-Glutamate <=> L-Methionine + 2-Oxoglutarate (R07396, EC 2.6.1.57). Catalysed by aromatic-amino-acid transaminase: tyrB (SbBS512_E4541).
* S-Adenosyl-L-methionine => S-Adenosyl-L-homocysteine. S-Adenosyl-L-methionine + DNA cytosine <=> S-Adenosyl-L-homocysteine + 5-Methylcytosine in DNA (R04858, EC 2.1.1.37). Catalysed by DNA (cytosine-5)-methyltransferase 1: dcm (SbBS512_E0923).
* L-Homoserine => O-Acetyl-L-homoserine. Acetyl-CoA + L-Homoserine <=> CoA + O-Acetyl-L-homoserine (R01776, EC 2.3.1.31). Catalysed by homoserine O-succinyltransferase/O-acetyltransferase: metA.
* O-Acetyl-L-homoserine => L-Homocysteine. O-Acetyl-L-homoserine + Thiosulfate + Thioredoxin + H+ <=> L-Homocysteine + Sulfite + Thioredoxin disulfide + Acetate (R02026). Catalysed by cystathionine gamma-synthase: metB.
* O-Acetyl-L-homoserine => L-Cystathionine. O-Acetyl-L-homoserine + L-Cysteine <=> L-Cystathionine + Acetate (R03217, EC 2.5.1.48). Catalysed by cystathionine gamma-synthase: metB.
* O-Succinyl-L-homoserine => 2-Oxobutanoate. O-Succinyl-L-homoserine + H2O <=> 2-Oxobutanoate + Succinate + Ammonia (R00999, EC 2.5.1.48). Catalysed by cystathionine gamma-synthase: metB.
* 2-Oxobutanoate <=> (S)-2-Aminobutanoate. (S)-2-Aminobutanoate + 2-Oxoglutarate <=> 2-Oxobutanoate + L-Glutamate (R10991, EC 2.6.1.42). Catalysed by branched-chain amino acid aminotransferase: ilvE (SbBS512_E4150).
* (S)-2-Aminobutanoate => gamma-L-Glutamyl-L-2-aminobutyrate. ATP + L-Glutamate + (S)-2-Aminobutanoate <=> ADP + Orthophosphate + gamma-L-Glutamyl-L-2-aminobutyrate (R10993, EC 6.3.2.2). Catalysed by glutamate---cysteine ligase: gshA (SbBS512_E3188).
* gamma-L-Glutamyl-L-2-aminobutyrate => Ophthalmate. ATP + gamma-L-Glutamyl-L-2-aminobutyrate + Glycine <=> ADP + Orthophosphate + Ophthalmate (R10994, EC 6.3.2.3). Catalysed by glutathione synthase: gshB (SbBS512_E3379).
* O-Succinyl-L-homoserine => L-Homocysteine. O-Succinyl-L-homoserine + Hydrogen sulfide <=> L-Homocysteine + Succinate (R01288, EC 2.5.1.48). Catalysed by cystathionine gamma-synthase: metB.
* L-Cysteine <=> Pyruvate. L-Cysteine + H2O <=> Hydrogen sulfide + Pyruvate + Ammonia (R00782, EC 4.4.1.13). Catalysed by cysteine-S-conjugate beta-lyase: metC; cysteine-S-conjugate beta-lyase: malY.
* 3-Sulfino-L-alanine => 3-Sulfinylpyruvate. 3-Sulfino-L-alanine + 2-Oxoglutarate <=> 3-Sulfinylpyruvate + L-Glutamate (R02619, EC 2.6.1.1). Catalysed by aspartate aminotransferase: aspC (SbBS512_E2390).
* Mercaptopyruvate => Pyruvate. Mercaptopyruvate + Thioredoxin <=> Hydrogen sulfide + Pyruvate + Thioredoxin disulfide (R03105, EC 2.8.1.2). Catalysed by thiosulfate/3-mercaptopyruvate sulfurtransferase: sseA (SbBS512_E2896).
* L-Cysteine <=> Mercaptopyruvate. L-Cysteine + 2-Oxoglutarate <=> Mercaptopyruvate + Glutamate (R00896, EC 2.6.1.1). Catalysed by aspartate aminotransferase: aspC.
* L-Cysteate <=> 3-Sulfopyruvate. L-Cysteate + 2-Oxoglutarate <=> 3-Sulfopyruvate + L-Glutamate (R02433, EC 2.6.1.1). Catalysed by aspartate aminotransferase: aspC.
* L-Cysteine <=> D-Cysteine (R00903, EC 5.1.1.10). Catalysed by amino-acid racemase: SbBS512_E3023.
* D-Cysteine => Pyruvate. D-Cysteine + H2O <=> Hydrogen sulfide + Ammonia + Pyruvate (R01874, EC 4.4.1.15). Catalysed by D-cysteine desulfhydrase: dcyD (SbBS512_E1047).
* L-Cystine => Thiocysteine. L-Cystine + H2O <=> Pyruvate + Ammonia + Thiocysteine (R02408, EC 4.4.1.13). Catalysed by cysteine-S-conjugate beta-lyase: metC; cysteine-S-conjugate beta-lyase: malY.
* L-Serine => Dehydroalanine. L-Serine <=> Dehydroalanine + H2O (R00590, EC 4.3.1.17). Catalysed by L-serine dehydratase: tdcG (SbBS512_E3245), sdaB (SbBS512_E3075), sdaA (SbBS512_E2075).
* O-Phospho-L-serine <=> 3-Phosphonooxypyruvate. O-Phospho-L-serine + 2-Oxoglutarate <=> 3-Phosphonooxypyruvate + L-Glutamate (R04173, EC 2.6.1.52). Catalysed by phosphoserine aminotransferase: serC (SbBS512_E2421).
* 3-Phosphonooxypyruvate <=> 3-Phospho-D-glycerate. 3-Phospho-D-glycerate + NAD+ <=> 3-Phosphonooxypyruvate + NADH + H+ (R01513, EC 1.1.1.95). Catalysed by D-3-phosphoglycerate dehydrogenase / 2-oxoglutarate reductase: SbBS512_E3053, serA (SbBS512_E3333).
* O-Phospho-L-serine => L-Cysteine. O-Phospho-L-serine + Hydrogen sulfide <=> L-Cysteine + Orthophosphate (R07274, EC 2.5.1.47). Catalysed by cysteine synthase: cysK.
* O-Acetyl-L-serine => S-Sulfo-L-cysteine. O-Acetyl-L-serine + Thiosulfate <=> S-Sulfo-L-cysteine + Acetate (R03132, EC 2.5.1.144). Catalysed by S-sulfo-L-cysteine synthase (O-acetyl-L-serine-dependent): cysM (SbBS512_E2793).
* L-Methionine S-oxide => L-Methionine. L-Methionine + Thioredoxin disulfide + H2O <=> L-Methionine S-oxide + Thioredoxin (R02025, EC 1.8.4.14). Catalysed by L-methionine (R)-S-oxide reductase: SbBS512_E2100.
* (2R)-3-Sulfolactate <=> 3-Sulfopyruvate. (2R)-3-Sulfolactate + NAD+ <=> 3-Sulfopyruvate + NADH + H+ (R07136, EC 1.1.1.37). Catalysed by malate dehydrogenase: mdh (SbBS512_E3540).

This pathway is Cysteine and methionine metabolism - Shigella boydii CDC 3083-94 (serotype 18).
KEGG pathway sbc00270
Class: Metabolism > Amino acid metabolism

[Modules complete in this genome]
* Cysteine biosynthesis, serine => cysteine (M00021)
* Methionine biosynthesis, aspartate => homoserine => methionine (M00017)
